Organism: Rubrivivax albus. Proteins placed by automatic annotation (unreviewed entries).

Member: phenylacetate--CoA ligase (EC 6.2.1.30). Genes: paaF (ENE75_07260, A0A3S2TMT9)
  2-phenylacetate + ATP + CoA = phenylacetyl-CoA + AMP + diphosphate [RHEA:20956]

Pathway: phenylacetate degradation (aromatic compound metabolism) in Rubrivivax albus.
